A KEGG organism pathway
Organism: Tsukamurella tyrosinosolvens (Prokaryotes > Bacteria > Actinomycetota > Tsukamurella)
The steps and any description are KEGG's general ones. This genome's genes are matched to them by orthology.

Reactions:
* Propanoyl-CoA <=> Propenoyl-CoA. Propanoyl-CoA + Oxygen <=> Propenoyl-CoA + Hydrogen peroxide (R12356, EC 1.3.3.6). Catalysed by acyl-CoA oxidase: ASU32_03510.
* Propenoyl-CoA <=> 3-Hydroxypropionyl-CoA. 3-Hydroxypropionyl-CoA <=> Propenoyl-CoA + H2O (R03045, EC 4.2.1.17). Catalysed by enoyl-CoA hydratase: ASU32_16600; 3-hydroxyacyl-CoA dehydrogenase / enoyl-CoA hydratase / 3-hydroxybutyryl-CoA epimerase: ASU32_01915, ASU32_23720.
* 3-Oxopropanoate => Acetyl-CoA. 3-Oxopropanoate + CoA + NAD+ <=> Acetyl-CoA + CO2 + NADH + H+ (R00705, EC 1.2.1.18, 1.2.1.27). Catalysed by malonate-semialdehyde dehydrogenase (acetylating) / methylmalonate-semialdehyde dehydrogenase: ASU32_06315, ASU32_15975.
* 3-Oxopropanoate => Acetyl-CoA. 3-Oxopropanoate + CoA + NADP+ <=> Acetyl-CoA + CO2 + NADPH + H+ (R00706, EC 1.2.1.18). Catalysed by malonate-semialdehyde dehydrogenase (acetylating) / methylmalonate-semialdehyde dehydrogenase: ASU32_06315, ASU32_15975.
* beta-Alanine <=> 3-Oxopropanoate. beta-Alanine + 2-Oxoglutarate <=> 3-Oxopropanoate + L-Glutamate (R00908, EC 2.6.1.19, 2.6.1.55). Catalysed by 4-aminobutyrate aminotransferase / (S)-3-amino-2-methylpropionate transaminase / 5-aminovalerate transaminase: ASU32_00810; taurine---2-oxoglutarate transaminase: ASU32_02415.
* beta-Alanine => Pantothenate. ATP + (R)-Pantoate + beta-Alanine <=> AMP + Diphosphate + Pantothenate (R02473, EC 6.3.2.1). Catalysed by pantoate--beta-alanine ligase: ASU32_02975.
* L-Aspartate => beta-Alanine. L-Aspartate <=> beta-Alanine + CO2 (R00489, EC 4.1.1.11). Catalysed by aspartate 1-decarboxylase: ASU32_02980.
* 3-Aminopropanal => beta-Alanine. 3-Aminopropanal + NAD+ + H2O <=> beta-Alanine + NADH + H+ (R00904, EC 1.2.1.3). Catalysed by aldehyde dehydrogenase (NAD+): ASU32_19285, ASU32_21110.
* 4-Aminobutyraldehyde => 4-Aminobutanoate. 4-Aminobutyraldehyde + NAD+ + H2O <=> 4-Aminobutanoate + NADH + H+ (R02549, EC 1.2.1.3). Catalysed by aldehyde dehydrogenase (NAD+): ASU32_19285, ASU32_21110.
* 1,3-Diaminopropane => 3-Aminopropanal. 1,3-Diaminopropane + Oxygen + H2O <=> 3-Aminopropanal + Ammonia + Hydrogen peroxide (R03139, EC 1.4.3.21). Catalysed by primary-amine oxidase: ASU32_00825, ASU32_02030.

This pathway is beta-Alanine metabolism - Tsukamurella tyrosinosolvens.
KEGG pathway tsm00410
Class: Metabolism > Metabolism of other amino acids
